MapMan bin: Protein biosynthesis > ribosome biogenesis > small ribosomal subunit (SSU) > SSU processome > pre-40S ribosomal subunit nuclear assembly > UtpB module > assembly factor (UTP12)
Species: Physcomitrium patens
Database: MapMan bin assignment (MapMan store resource 542)
Identifier: 17.1.3.2.1.3.3
Parent bin: Protein biosynthesis > ribosome biogenesis > small ribosomal subunit (SSU) > SSU processome > pre-40S ribosomal subunit nuclear assembly > UtpB module

Genes assigned to this bin (2):
- pp3c24_9070v3.1
- pp3c24_9020v3.1
